Pathway: AMPK signaling pathway - Pteropus vampyrus (large flying fox)
KEGG pathway pvp04152
Organism: Pteropus vampyrus (large flying fox) (Eukaryotes > Animals > Mammals > Chiroptera)
The steps and any description are KEGG's general ones. This genome's genes are matched to them by orthology.
Class: Environmental Information Processing > Signal transduction

AMP-activated protein kinase (AMPK) is a serine threonine kinase that is highly conserved through evolution. AMPK system acts as a sensor of cellular energy status. It is activated by increases in the cellular AMP:ATP ratio caused by metabolic stresses that either interfere with ATP production (eg, deprivation for glucose or oxygen) or that accelerate ATP consumption (eg, muscle contraction). Several upstream kinases, including liver kinase B1 (LKB1), calcium/calmodulin kinase kinase-beta (CaMKK beta), and TGF-beta-activated kinase-1 (TAK-1), can activate AMPK by phosphorylating a threonine residue on its catalytic alpha-subunit. Once activated, AMPK leads to a concomitant inhibition of energy-consuming biosynthetic pathways, such as protein, fatty acid and glycogen synthesis, and activation of ATP-producing catabolic pathways, such as fatty acid oxidation and glycolysis.

Interactions and regulation (reference wiring, genes placed by orthology)
Key: -> activation, -| inhibition, => induced expression, =| repressed expression, --- binding, -+- dissociation, ..> indirect effect, -/- lost interaction, ... state change.
beta-D-Fructose 2,6-bisphosphate -> PFKM/PFKP/PFKL
beta-D-Fructose 2,6-bisphosphate -| FBP1/FBP2
HNF4A => G6PC2/G6PC3/G6PC1; PCK1/PCK2
LEP -> LEPR
MAP3K7 -> PRKAA2 group (PRKAA2, PRKAA1, PRKAB1, PRKAB2, PRKAG3, PRKAG1, PRKAG2) (phosphorylation)
PRKAA2 group -| ELAVL1
PRKAA2 group -> PFKFB1 group (PFKFB1, PFKFB2, PFKFB3, PFKFB4); EEF2K; PPARGC1A; MLYCD; the complex of TSC1 + TSC2 (phosphorylation)
PRKAA2 group -| CRTC2; GYS1/GYS2; LIPE; HMGCR; ACACB; ACACA; MTOR/RPTOR/AKT1S1; TBC1D1; CFTR (phosphorylation)
PRKAA2 group -> CD36 (indirect effect)
PRKAA2 group -| SREBF1 (indirect effect)
CRTC2 => PCK1/PCK2; PPARGC1A
EEF2K -| EEF2
ELAVL1 -> 105307128 [CCND1]; CCNA1/CCNA2
PPARGC1A ... PPARGC1A
PPARGC1A => SLC2A4
TBC1D1 -| RAB2A group (RAB2A, RAB8A, RAB10, RAB11B, RAB14)
RAB2A group -> SLC2A4
SREBF1 => FASN; ACACA; SCD5/SCD
the complex of TSC1 + TSC2 -| RHEB
RHEB -> MTOR/RPTOR/AKT1S1
MTOR/RPTOR/AKT1S1 -> RPS6KB1/RPS6KB2; PPARG
MTOR/RPTOR/AKT1S1 -| EIF4EBP1; ULK1
CREB1 group (CREB1, CREB3L1, CREB3L2, CREB3L4, CREB3, CREB3L3, 105293217 [CREB5]) --- CRTC2
ADIPOQ -> ADIPOR1/ADIPOR2
ADIPOR1/ADIPOR2 -> Calcium cation (indirect effect)
Calcium cation -> CAMKK2
CAMKK2 -> PRKAA2 group (phosphorylation)
ADRA1A -> PRKAA2 group (indirect effect)
the complex of STRADA/STRADB + CAB39L/CAB39 + STK11 -> PRKAA2 group (phosphorylation)
NAD+ -> SIRT1
FOXO1/FOXO3 ... FOXO1/FOXO3
CIDEA -| PRKAA2 group
Malonyl-CoA -| CPT1A/CPT1B/105301787 [CPT1C]
IGF1 -> IGF1R
IGF1R -> IRS1/IRS2/IRS4
IRS1/IRS2/IRS4 -> PIK3CD group (PIK3CD, PIK3CA, PIK3CB, PIK3R2, PIK3R1, 105297140 [PIK3R1_2_3])
PIK3CD group -> Phosphatidylinositol-3,4,5-trisphosphate
Phosphatidylinositol-3,4,5-trisphosphate -> PDPK1
PDPK1 -> AKT3/AKT1/105300159 [AKT] (phosphorylation)
AKT3/AKT1/105300159 [AKT] -| the complex of TSC1 + TSC2
INSR -> IRS1/IRS2/IRS4

Genes
HMGCR (105302180): 3-hydroxy-3-methylglutaryl-Coenzyme A reductase [K00021; EC 1.1.1.34]
SCD5 (105289604): stearoyl-CoA desaturase 5 [K00507; EC 1.14.19.1]
SCD (105304625): acyl-CoA desaturase [K00507; EC 1.14.19.1]
FASN (105301128): fatty acid synthase [K00665; EC 2.3.1.85]
GYS1 (105301759): glycogen [starch] synthase, muscle [K00693; EC 2.4.1.11]
GYS2 (105306545): glycogen [starch] synthase, liver [K00693; EC 2.4.1.11]
PFKM (105297506): ATP-dependent 6-phosphofructokinase, muscle type isoform X1 [K00850; EC 2.7.1.11]
PFKP (105299190): ATP-dependent 6-phosphofructokinase, platelet type [K00850; EC 2.7.1.11]
PFKL (105303034): LOW QUALITY PROTEIN: ATP-dependent 6-phosphofructokinase, liver type [K00850; EC 2.7.1.11]
PIK3CD (105307215): phosphatidylinositol 4,5-bisphosphate 3-kinase catalytic subunit delta isoform isoform X1 [K00922; EC 2.7.1.153]
PIK3CA (105307575): phosphatidylinositol 4,5-bisphosphate 3-kinase catalytic subunit alpha isoform [K00922; EC 2.7.1.153]
PIK3CB (105308956): phosphatidylinositol 4,5-bisphosphate 3-kinase catalytic subunit beta isoform isoform X2 [K00922; EC 2.7.1.153]
G6PC2 (105290741): glucose-6-phosphatase 2 isoform X1 [K01084; EC 3.1.3.9]
G6PC3 (105303498): glucose-6-phosphatase 3 isoform X1 [K01084; EC 3.1.3.9]
G6PC1 (105306265): glucose-6-phosphatase isoform X1 [K01084; EC 3.1.3.9]
PFKFB3 (105307735): 6-phosphofructo-2-kinase/fructose-2, 6-bisphosphatase 3 [K01103; EC 2.7.1.105, 3.1.3.46]
MLYCD (105311118): malonyl-CoA decarboxylase, mitochondrial [K01578; EC 4.1.1.9]
PCK1 (105298776): phosphoenolpyruvate carboxykinase, cytosolic [GTP] [K01596; EC 4.1.1.32]
PCK2 (105310334): phosphoenolpyruvate carboxykinase [GTP], mitochondrial isoform X1 [K01596; EC 4.1.1.32]
ACACB (105303961): acetyl-CoA carboxylase 2 [K01946; EC 6.4.1.2, 6.3.4.14, 2.1.3.15]
PIK3R2 (105296605): phosphatidylinositol 3-kinase regulatory subunit beta [K02649]
105297140: phosphatidylinositol 3-kinase regulatory subunit gamma isoform X1 [K02649]
PIK3R1 (105299371): phosphatidylinositol 3-kinase regulatory subunit alpha isoform X3 [K02649]
EEF2 (105306727): elongation factor 2 [K03234]
PPP2R1B (105295648): serine/threonine-protein phosphatase 2A 65 kDa regulatory subunit A beta isoform isoform X1 [K03456]
PPP2R1A (105306596): serine/threonine-protein phosphatase 2A 65 kDa regulatory subunit A alpha isoform isoform X1 [K03456]
FBP1 (105306919): fructose-1,6-bisphosphatase 1 [K03841; EC 3.1.3.11]
FBP2 (105306920): fructose-1,6-bisphosphatase isozyme 2 [K03841; EC 3.1.3.11]
ADRA1A (105292181): alpha-1A adrenergic receptor [K04135]
PPP2R2A (105292175): serine/threonine-protein phosphatase 2A 55 kDa regulatory subunit B alpha isoform isoform X1 [K04354]
PPP2R2B (105297060): serine/threonine-protein phosphatase 2A 55 kDa regulatory subunit B beta isoform [K04354]
PPP2R2C (105304489): protein phosphatase 2, regulatory subunit B, gamma [K04354]
PPP2CA (105293570): serine/threonine-protein phosphatase 2A catalytic subunit alpha isoform isoform X1 [K04382; EC 3.1.3.16]
PPP2CB (105299964): serine/threonine-protein phosphatase 2A catalytic subunit beta isoform [K04382; EC 3.1.3.16]
MAP3K7 (105297002): mitogen-activated protein kinase kinase kinase 7 [K04427; EC 2.7.11.25]
AKT3 (105298702): RAC-gamma serine/threonine-protein kinase isoform X1 [K04456; EC 2.7.11.1]
105300159: RAC-beta serine/threonine-protein kinase isoform X2 [K04456; EC 2.7.11.1]
AKT1 (105303899): RAC-alpha serine/threonine-protein kinase [K04456; EC 2.7.11.1]
105307128: G1/S-specific cyclin-D1 [K04503]
INSR (105307438): insulin receptor [K04527; EC 2.7.10.1]
RPS6KB1 (105302100): ribosomal protein S6 kinase beta-1 isoform X1 [K04688; EC 2.7.11.1]
RPS6KB2 (105306550): ribosomal protein S6 kinase beta-2 isoform X1 [K04688; EC 2.7.11.1]
CFTR (105308468): cystic fibrosis transmembrane conductance regulator [K05031; EC 5.6.1.6]
LEPR (105298364): leptin receptor [K05062]
IGF1R (105290270): insulin-like growth factor 1 receptor [K05087; EC 2.7.10.1]
LEP (105290178): leptin [K05424]
IGF1 (105310714): insulin-like growth factor I isoform X3 [K05459]
CREB1 (105298404): cyclic AMP-responsive element-binding protein 1 isoform X1 [K05870]
CD36 (105295518): platelet glycoprotein 4 [K06259]
PDPK1 (105303144): 3-phosphoinositide-dependent protein kinase 1 [K06276; EC 2.7.11.1]
CCNA1 (105293290): cyclin-A1 [K06627]
CCNA2 (105302217): cyclin-A2 [K06627]
IRS2 (105301327): insulin receptor substrate 2 isoform X1 [K07187]
LIPE (105307364): hormone-sensitive lipase [K07188; EC 3.1.1.79]
SLC2A4 (105291195): solute carrier family 2, facilitated glucose transporter member 4 [K07191]
SREBF1 (105291333): sterol regulatory element-binding protein 1 isoform X1 [K07197]
PRKAA2 (105298997): 5'-AMP-activated protein kinase catalytic subunit alpha-2 isoform X1 [K07198; EC 2.7.11.31]
PRKAA1 (105299096): 5'-AMP-activated protein kinase catalytic subunit alpha-1 [K07198; EC 2.7.11.31]
PRKAB1 (105289266): 5'-AMP-activated protein kinase subunit beta-1 [K07199]
PRKAB2 (105297801): 5'-AMP-activated protein kinase subunit beta-2 [K07199]
PRKAG3 (105291053): 5'-AMP-activated protein kinase subunit gamma-3 isoform X2 [K07200]
PRKAG1 (105297531): 5'-AMP-activated protein kinase subunit gamma-1 isoform X3 [K07200]
PRKAG2 (105303778): 5'-AMP-activated protein kinase subunit gamma-2 isoform X1 [K07200]
FOXO1 (105298901): forkhead box protein O1 [K07201]
PPARGC1A (105295511): peroxisome proliferator-activated receptor gamma coactivator 1-alpha isoform X1 [K07202]
MTOR (105294429): serine/threonine-protein kinase mTOR [K07203; EC 2.7.11.1]
RPTOR (105301186): regulatory-associated protein of mTOR [K07204]
EIF4EBP1 (105300185): eukaryotic translation initiation factor 4E-binding protein 1 [K07205]
TSC1 (105298655): hamartin isoform X1 [K07206]
TSC2 (105303335): LOW QUALITY PROTEIN: tuberin [K07207]
RHEB (105303777): GTP-binding protein Rheb [K07208]
HNF4A (105298232): hepatocyte nuclear factor 4-alpha isoform X1 [K07292]
ADIPOQ (105306707): adiponectin isoform X2 [K07296]
ADIPOR1 (105296918): adiponectin receptor protein 1 [K07297]
ADIPOR2 (105297253): adiponectin receptor protein 2 isoform X1 [K07297]
STK11 (105302230): LOW QUALITY PROTEIN: serine/threonine-protein kinase STK11 [K07298; EC 2.7.11.1]
CAMKK2 (105289204): calcium/calmodulin-dependent protein kinase kinase 2 isoform X3 [K07359; EC 2.7.11.17]
RAB2A (105291417): ras-related protein Rab-2A isoform X1 [K07877]
RAB14 (105292667): ras-related protein Rab-14 [K07881]
RAB8A (105296654): ras-related protein Rab-8A [K07901]
RAB10 (105289757): ras-related protein Rab-10 [K07903]
RAB11B (105307715): ras-related protein Rab-11B [K07905]
STRADA (105297729): STE20-related kinase adapter protein alpha isoform X4 [K08271]
CAB39L (105298866): calcium-binding protein 39-like [K08272]
CAB39 (105306128): calcium-binding protein 39 [K08272]
EEF2K (105301670): eukaryotic elongation factor 2 kinase [K08292; EC 2.7.11.20]
PPARG (105299024): peroxisome proliferator-activated receptor gamma isoform X1 [K08530]
CPT1A (105308785): carnitine O-palmitoyltransferase 1, liver isoform [K08765; EC 2.3.1.21]
105293217: cyclic AMP-responsive element-binding protein 5 [K09047]
CREB3L1 (105290070): cyclic AMP-responsive element-binding protein 3-like protein 1 isoform X1 [K09048]
CREB3L2 (105291624): cyclic AMP-responsive element-binding protein 3-like protein 2 [K09048]
CREB3L4 (105296460): cyclic AMP-responsive element-binding protein 3-like protein 4 [K09048]
CREB3 (105306466): cyclic AMP-responsive element-binding protein 3 isoform X1 [K09048]
CREB3L3 (105306745): cyclic AMP-responsive element-binding protein 3-like protein 3 [K09048]
FOXO3 (105295250): forkhead box protein O3 [K09408]
ACACA (105304993): acetyl-CoA carboxylase 1 isoform X3 [K11262; EC 6.4.1.2, 6.3.4.14, 2.1.3.15]
SIRT1 (105301705): NAD-dependent protein deacetylase sirtuin-1 isoform X1 [K11411; EC 2.3.1.286]
PPP2R3A (105300821): serine/threonine-protein phosphatase 2A regulatory subunit B'' subunit alpha isoform X1 [K11583]
PPP2R3C (105303199): serine/threonine-protein phosphatase 2A regulatory subunit B'' subunit gamma [K11583]
PPP2R3B (105309591): serine/threonine-protein phosphatase 2A regulatory subunit B'' subunit beta isoform X2 [K11583]
PPP2R5D (105288460): serine/threonine-protein phosphatase 2A 56 kDa regulatory subunit delta isoform isoform X1 [K11584]
PPP2R5A (105295010): serine/threonine-protein phosphatase 2A 56 kDa regulatory subunit alpha isoform [K11584]
PPP2R5B (105297866): serine/threonine-protein phosphatase 2A 56 kDa regulatory subunit beta isoform [K11584]
PPP2R5C (105299291): LOW QUALITY PROTEIN: serine/threonine-protein phosphatase 2A 56 kDa regulatory subunit gamma isoform [K11584]
PPP2R5E (105308612): serine/threonine-protein phosphatase 2A 56 kDa regulatory subunit epsilon isoform [K11584]
ELAVL1 (105307705): ELAV-like protein 1 [K13088]
IRS1 (105294748): insulin receptor substrate 1 [K16172]
AKT1S1 (105301726): proline-rich AKT1 substrate 1 isoform X2 [K16184]
CRTC2 (105296392): CREB-regulated transcription coactivator 2 [K16333]
IRS4 (105301581): insulin receptor substrate 4 isoform X1 [K17446]
STRADB (105298123): STE20-related kinase adapter protein beta isoform X1 [K17532]
TBC1D1 (105295814): TBC1 domain family member 1 [K18341]
PFKFB1 (105307789): 6-phosphofructo-2-kinase/fructose-2, 6-bisphosphatase 1 isoform X1 [K19028; EC 2.7.1.105, 3.1.3.46]
PFKFB2 (105308916): 6-phosphofructo-2-kinase/fructose-2, 6-bisphosphatase 2 isoform X1 [K19029; EC 2.7.1.105, 3.1.3.46]
PFKFB4 (105302410): 6-phosphofructo-2-kinase/fructose-2, 6-bisphosphatase 4 [K19030; EC 2.7.1.105, 3.1.3.46]
CPT1B (105308270): carnitine O-palmitoyltransferase 1, muscle isoform isoform X1 [K19523; EC 2.3.1.21]
105301787: carnitine O-palmitoyltransferase 1, brain isoform [K19524; EC 2.3.1.21]
ULK1 (105299561): serine/threonine-protein kinase ULK1 isoform X1 [K21357; EC 2.7.11.1]
CIDEA (105306352): cell death activator CIDE-A [K25893]
